One subsystem of AGORA2 Corynebacterium pseudodiphtheriticum ERR2221235, a genome-scale metabolic model of Corynebacterium pseudodiphtheriticum ERR2221235, version 2.01: 4 reactions and 2 genes.

reaction | equation | compartment | EC | gene rule | PMID
Myo-inositol-1-phosphate isomerase | 1D-myo-inositol 1-phosphate(2-) <-> D-Glucose 6-phosphate | cytosol | 5.5.1.4 | ERR2221235.contigs.RAST.CDS.1723 | -
Myo-Inositol 1-Phosphatase | H2O + 1D-myo-inositol 1-phosphate(2-) -> myo-inositol + phosphate | cytosol | 3.1.3.25 | ERR2221235.contigs.RAST.CDS.2201 | -
Myo-Inositol 3-Phosphatase | H2O + 1D-myo-inositol 3-phosphate(2-) -> myo-inositol + phosphate | cytosol | 3.1.3.25 | ERR2221235.contigs.RAST.CDS.2201 | -
Myo-Inositol 4-Phosphatase | H2O + 1D-myo-inositol 4-phosphate(2-) -> myo-inositol + phosphate | cytosol | 3.1.3.25 | ERR2221235.contigs.RAST.CDS.2201 | -

Subsystem: Inositol phosphate metabolism